EMBL GEMs Aliifodinibius roseus DSM 21986: Lysine metabolism
Organism: Aliifodinibius roseus DSM 21986
6 reactions and 6 genes.
The model file names no subsystems; reactions are grouped by the subsystem or pathway that their identifiers have in BiGG, VMH, KEGG or MetaCyc, so a group may be only a fragment of its pathway.

1. Lysine oxygenase, EC 1.13.12.2
   L-Lysine + O2 => CO2 + H+ + H2O + 5-Aminopentanamide  (cytosol)

2. APENTAMAH, EC 3.5.1.30
   H2O + 5-Aminopentanamide => 5-Aminopentanoate + Ammonia  (cytosol)
   Genes: WP_073060290.1

3. 5-aminopentanoate:2-oxoglutarate aminotransferase, EC 2.6.1.48
   2-Oxoglutarate + 5-Aminopentanoate <=> L-Glutamate + 5-Oxopentanoate  (cytosol)

4. Glutarate-semialdehyde:NAD+ oxidoreductase, EC 1.2.1.20
   H2O + NAD+ + 5-Oxopentanoate => 2 H+ + NADH + Glutarate  (cytosol)
   Genes: WP_073059899.1 or WP_073060367.1 or WP_073068686.1

5. Glutaryl-CoA synthetase, EC 6.2.1.6
   ATP + CoA + Glutarate => ADP + Phosphate + Glutaryl-CoA  (cytosol)
   Genes: WP_073063133.1

6. Glutaryl-CoA dehydrogenase (citosol), EC 1.3.99.7
   FAD + H+ + Glutaryl-CoA => Crotonoyl-CoA + CO2 + FADH2  (cytosol)
   Genes: WP_073060667.1

Genes: WP_073060290.1, WP_073063133.1, WP_073060667.1, WP_073059899.1, WP_073060367.1, WP_073068686.1